A KEGG organism pathway
Organism: Helicoverpa armigera (cotton bollworm) (Eukaryotes > Animals > Insects > Lepidoptera)
Genes are placed on KEGG's reference pathway by orthology. The organism may not use every step.

Interactions and regulation (reference wiring, genes placed by orthology)
  mio group (mio, Nup44A, Wdr24, Wdr59, Sec13) inhibits Iml1 group (Iml1, Nprl2, Nprl3, 110382816 [NPRL2]).
  Iml1 group inhibits RagA-B.
  RagA-B binds RagC-D.
  AMP activates AMPKalpha.
  AMPKalpha activates the complex of gig + TBC1d7 by phosphorylation.
  AMPKalpha inhibits TOR1/mTor by phosphorylation.
  The complex of gig + TBC1d7 inhibits Rheb.
  Rheb activates TOR1/mTor.
  TOR1/mTor binds Lst8, raptor and Tti1.
  TOR1/mTor activates CLIP-190, Lpin and S6k by phosphorylation.
  TOR1/mTor inhibits Atg1 by phosphorylation.
  S6k activates eIF4B and RpS6 by phosphorylation.
  The complex of Stlk + Mo25 activates AMPKalpha by phosphorylation.
  110381440 [SLC38A9] activates Lamtor1 group (Lamtor1, Lamtor2, Lamtor3, Lamtor4, Lamtor5).
  Lamtor1 group activates the complex of RagA-B + RagC-D.
  The complex of RagA-B + RagC-D activates TOR1/mTor.
  Vha26 group (Vha26, Vha14-1, Vha13, VhaSFD, 110369820 [ATPeV1A], 110374284 [ATPeV1B], 110384549 [ATPeV1D]) activates Lamtor1 group.
  110374815 [FNIP2] binds BHD.
  The complex of BHD + 110374815 [FNIP2] activates the complex of RagA-B + RagC-D.
  110381241 [SKP2] inhibits RagA-B by ubiquitination.
  wg group (wg, Wnt6, Wnt4, Wnt10, 110381010 [WNT4], 110378041 [WNT5], 110371679 [WNT11]) activates the complex of fz group (fz, fz4, fz2, 110383311 [FZD9_10]) + arr.
  The complex of fz group + arr activates dsh.
  dsh inhibits sgg.
  sgg activates the complex of gig + TBC1d7 by phosphorylation.
  fz group binds arr.
  IKKbeta inhibits the complex of gig + TBC1d7 by phosphorylation.
  rl activates S6kII by phosphorylation.
  rl inhibits the complex of gig + TBC1d7 by phosphorylation.
  S6kII inhibits the complex of gig + TBC1d7 by phosphorylation.
  Pten inhibits Phosphatidylinositol-3,4,5-trisphosphate by phosphorylation.
  Phosphatidylinositol-3,4,5-trisphosphate activates Pdk1/135116670 [PDPK1].
  Pdk1/135116670 [PDPK1] activates Akt by phosphorylation.
  Akt inhibits the complex of gig + TBC1d7 by phosphorylation.
  110375556 [IGF1]/135117472 [IGF1] activates InR/110369826 [IGF1R].
  InR/110369826 [IGF1R] activates 110371319 [GRB2]/135118559 [GRB2] and chico.
  110371319 [GRB2]/135118559 [GRB2] activates Sos.
  Sos activates Ras85D.
  Ras85D activates raf.
  chico activates Pi3K92E/Pi3K21B by phosphorylation.
  Pi3K92E/Pi3K21B activates Phosphatidylinositol-3,4,5-trisphosphate.
  Pi3K92E/Pi3K21B activates TOR1/mTor by phosphorylation.
  TOR1/mTor binds rictor.
  TOR1/mTor activates Rho1 and Pkc53E by phosphorylation.
  rictor binds Sin1.
  S6k inhibits chico by phosphorylation.

Genes
  110381010: wingless-type MMTV integration site family, member 4 [K00408]
  110378041: wingless-type MMTV integration site family, member 5 [K00444]
  Wnt6 (110371053): wingless-type MMTV integration site family, member 6 [K00445]
  Pi3K92E (110372682): phosphatidylinositol 4,5-bisphosphate 3-kinase catalytic subunit delta isoform [K00922; EC 2.7.1.153]
  Wnt4 (126056705): wingless-type MMTV integration site family, member 9 [K01064]
  Pten (110373249): phosphatidylinositol-3,4,5-trisphosphate 3-phosphatase and dual-specificity protein phosphatase PTEN [K01110; EC 3.1.3.16, 3.1.3.48, 3.1.3.67]
  Wnt10 (110371089): wingless-type MMTV integration site family, member 10 [K01357]
  110371679: wingless-type MMTV integration site family, member 11 [K01384]
  VhaSFD (135118113): V-type H+-transporting ATPase subunit H [K02144]
  110369820: V-type H+-transporting ATPase subunit A [K02145; EC 7.1.2.2]
  110374284: V-type proton ATPase subunit B [K02147]
  110384549: V-type proton ATPase subunit D [K02149]
  Vha26 (110377195): V-type H+-transporting ATPase subunit E [K02150]
  Vha14-1 (126054187): V-type H+-transporting ATPase subunit F [K02151]
  Vha13 (110374937): V-type H+-transporting ATPase subunit G [K02152]
  dsh (110381929): segment polarity protein dishevelled [K02353]
  fz4 (110377715): frizzled 4 [K02354]
  fz2 (110375969): frizzled 5/8 [K02375]
  fz (110375464): frizzled 1/7 [K02432]
  Pi3K21B (110370679): phosphatidylinositol 3-kinase regulatory subunit gamma [K02649]
  Pkc53E (110374922): protein kinase C, brain isozyme isoform X1 [K02677; EC 2.7.11.13]
  110383311: frizzled 9/10 [K02842]
  RpS6 (110373823): small subunit ribosomal protein S6e [K02991]
  arr (110375193): low-density lipoprotein receptor-related protein 6 [K03068]
  sgg (110384573): glycogen synthase kinase-3 beta isoform X1 [K03083; EC 2.7.11.26]
  Sos (110378489): son of sevenless [K03099]
  wg (110371067): wingless-type MMTV integration site family, member 1 [K03209]
  eIF4B (110377170): translation initiation factor 4B [K03258]
  110381241: F-box and leucine-rich repeat protein 1 (S-phase kinase-associated protein 2) [K03875]
  110371319: growth factor receptor-bound protein 2 [K04364]
  135118559: growth factor receptor-bound protein 2 [K04364]
  raf (110374645): B-Raf proto-oncogene serine/threonine-protein kinase [K04365; EC 2.7.11.1]
  Lamtor3 (110373244): ragulator complex protein LAMTOR3 [K04370]
  rl (110369684): mitogen-activated protein kinase 1 [K04371; EC 2.7.11.24]
  S6kII (110370248): ribosomal protein S6 kinase alpha-1/2/3/6 [K04373; EC 2.7.11.1]
  Akt (110369787): RAC serine/threonine-protein kinase [K04456; EC 2.7.11.1]
  Rho1 (110378339): ras-like GTP-binding protein Rho1 isoform X1 [K04513]
  InR (110377777): insulin receptor [K04527; EC 2.7.10.1]
  S6k (110369906): ribosomal protein S6 kinase beta [K04688; EC 2.7.11.1]
  110369826: insulin-like growth factor 1 receptor [K05087; EC 2.7.10.1]
  110375556: insulin-related peptide 1 [K05459]
  135117472: insulin-related peptide 1-like [K05459]
  Pdk1 (110370086): 3-phosphoinositide-dependent protein kinase 1 isoform X1 [K06276; EC 2.7.11.1]
  135116670: LOW QUALITY PROTEIN: 3-phosphoinositide-dependent protein kinase 1-like [K06276; EC 2.7.11.1]
  CD98hc (110379530): solute carrier family 3, member 2 [K06519]
  AMPKalpha (110370867): 5'-AMP-activated protein kinase catalytic subunit alpha-2 isoform X1 [K07198; EC 2.7.11.31]
  TOR1 (110375789): serine/threonine-protein kinase mTor isoform X2 [K07203; EC 2.7.11.1]
  mTor (110375826): serine/threonine-protein kinase mTOR isoform X1 [K07203; EC 2.7.11.1]
  raptor (110381466): regulatory-associated protein of mTOR [K07204]
  gig (110381467): tuberous sclerosis 2 [K07207]
  Rheb (110380558): Ras homolog enriched in brain [K07208]
  IKKbeta (110372140): inhibitor of nuclear factor kappa-B kinase subunit beta [K07209; EC 2.7.11.10]
  Ras85D (110378850): GTPase HRas [K07827]
  Lst8 (110372766): target of rapamycin complex subunit lst8 [K08266]
  rictor (110384067): rapamycin-insensitive companion of mTOR [K08267]
  Atg1 (110372763): serine/threonine-protein kinase unc-51 isoform X1 [K08269; EC 2.7.11.1]
  Stlk (110382654): STE20-related kinase adapter protein alpha [K08271]
  Mo25 (110376980): calcium binding protein 39 [K08272]
  BHD (110377968): folliculin [K09594]
  CLIP-190 (110372605): CAP-Gly domain-containing linker protein 1 isoform X1 [K10421]
  Sec13 (110376446): protein SEC13 homolog [K14004]
  Nup44A (110382414): nucleoporin SEH1 [K14299]
  110381440: solute carrier family 38 (sodium-coupled neutral amino acid transporter), member 9 [K14995]
  Lpin (110380467): phosphatidate phosphatase LPIN [K15728; EC 3.1.3.4]
  chico (110376740): insulin receptor substrate 1 [K16172]
  RagA-B (126054878): Ras-related GTP-binding protein A/B [K16185]
  RagC-D (110380471): Ras-related GTP-binding protein C/D [K16186]
  Lamtor5 (110380596): ragulator complex protein LAMTOR5 [K16344]
  TBC1d7 (110376056): TBC1 domain family member 7 [K20396]
  Lamtor1 (110373934): ragulator complex protein LAMTOR1 [K20397]
  Lamtor2 (110376651): ragulator complex protein LAMTOR2 [K20398]
  Lamtor4 (110372819): ragulator complex protein LAMTOR4 [K20399]
  110374815: folliculin-interacting protein 2 [K20401]
  Tti1 (110375338): LOW QUALITY PROTEIN: TELO2-interacting protein 1 homolog [K20403]
  Iml1 (110371497): GATOR complex protein Iml1 isoform X1 [K20404]
  110382816: GATOR complex protein NPRL2 [K20405]
  Nprl2 (110383398): GATOR complex protein NPRL2 [K20405]
  Nprl3 (110384535): GATOR complex protein NPRL3 [K20406]
  mio (110383690): GATOR2 complex protein MIOS isoform X1 [K20407]
  Wdr24 (110383020): GATOR2 complex protein WDR24 [K20408]
  Wdr59 (110373061): GATOR2 complex protein WDR59 isoform X2 [K20409]
  Sin1 (110382549): stress-activated map kinase-interacting protein 1 isoform X1 [K20410]

This pathway is mTOR signaling pathway - Helicoverpa armigera (cotton bollworm).
KEGG pathway haw04150
Class: Environmental Information Processing > Signal transduction
